Organism: Brumimicrobium oceani. Proteins placed by automatic annotation (unreviewed entries).

Sub-pathway: AMP from ADP
Step 1 of 1: adenylate kinase (EC 2.7.4.3). Genes: adk (DIT68_07395, A0A2U2XDT2)
  AMP + ATP = 2 ADP [RHEA:12973]

Pathway: AMP biosynthesis via salvage pathway (purine metabolism) in Brumimicrobium oceani.
